Translation factors in Sulfurisphaera tokodaii 7

Genome GCF_000011205.1 (Crenarchaeota); 13 of 21 orthologous groups present.

- SUI1, Translation initiation factor 1 (eIF-1/SUI1) (COG0023): STK_RS02015 (WP_010978313.1, 100 aa)
- Efp, Translation elongation factor P (EF-P)/translation initiation factor 5A (eIF-5A) (COG0231): STK_RS07150 (WP_010979318.1, 131 aa)
- InfA, Translation initiation factor IF-1 (COG0361): STK_RS02935 (WP_052846355.1, 108 aa)
- FusA, Translation elongation factor EF-G, a GTPase (COG0480): STK_RS02505 (WP_052846316.1, 737 aa)
- InfB, Translation initiation factor IF-2, a GTPase (COG0532): STK_RS01560 (WP_010978230.1, 602 aa)
- SUI2, Translation initiation factor 2, alpha subunit (eIF-2alpha) (COG1093): STK_RS05185 (WP_010978935.1, 263 aa)
- eRF1, Peptide chain release factor 1 (eRF1) (COG1503): STK_RS02770 (WP_084742617.1, 361 aa)
- GCD7, Translation initiation factor 2, beta subunit (eIF-2beta)/eIF-5 N-terminal domain (COG1601): STK_RS02950 (WP_156013749.1, 161 aa)
- TIF6, Translation initiation factor 6 (eIF-6) (COG1976): STK_RS07700 (WP_010979414.1, 223 aa)
- EFB1, Translation elongation factor EF-1beta (COG2092): STK_RS01170 (WP_010978151.1, 91 aa)
- SelB, Selenocysteine-specific translation elongation factor SelB (COG3276): STK_RS13570 (WP_010980552.1, 286 aa)
- TEF1, Translation elongation factor EF-1alpha (GTPase) (COG5256): STK_RS01505 (WP_010978219.1, 435 aa)
- GCD11, Translation initiation factor 2, gamma subunit (eIF-2gamma, GTPase) (COG5257): STK_RS02175 (WP_052846878.1, 418 aa)
Not found in this genome: TufA (COG0050), Pth (COG0193), PrfA (COG0216), Tsf (COG0264), InfC (COG0290), GCD2 (COG1184), PrfB (COG1186), PrfC (COG4108)
